Siroheme biosynthesis in Pyrenophora teres f. teres 0-1

Class: Porphyrin-containing compound metabolism. Proteins placed by automatic annotation (unreviewed entries).

Sub-pathway: sirohydrochlorin from precorrin-2
Step 1 of 1: precorrin-2 dehydrogenase (EC 1.3.1.76). Genes: PTT_11930 (E3RSM8)
  precorrin-2 + NAD(+) = sirohydrochlorin + NADH + 2 H(+) [RHEA:15613]
